Nicotinate and nicotinamide metabolism - Rhodobacter capsulatus
KEGG pathway rcp00760
Organism: Rhodobacter capsulatus (Prokaryotes > Bacteria > Alphaproteobacteria > Rhodobacter)
Genes are placed on KEGG's reference pathway by orthology. The organism may not use every step.
Class: Metabolism > Metabolism of cofactors and vitamins

## NAD biosynthesis, aspartate => quinolinate => NAD (module M00115, complete in this genome)
(1) L-Aspartate => Iminoaspartate. L-Aspartate + Oxygen <=> Iminoaspartate + Hydrogen peroxide (R00481, EC 1.4.3.16). Catalysed by L-aspartate oxidase: nadB (RCAP_rcc00072).
(2) Iminoaspartate => Quinolinate. Quinolinate + 2 H2O + Orthophosphate <=> Iminoaspartate + Glycerone phosphate (R04292, EC 2.5.1.72). Catalysed by quinolinate synthase: nadA (RCAP_rcc00071).
(3) Quinolinate => Nicotinate D-ribonucleotide. Nicotinate D-ribonucleotide + Diphosphate + CO2 <=> Quinolinate + 5-Phospho-alpha-D-ribose 1-diphosphate (R03348, EC 2.4.2.19). Catalysed by nicotinate-nucleotide pyrophosphorylase (carboxylating): nadC (RCAP_rcc00073).
(4) Nicotinate D-ribonucleotide <=> Deamino-NAD+. ATP + Nicotinate D-ribonucleotide <=> Diphosphate + Deamino-NAD+ (R03005, EC 2.7.7.18). Catalysed by nicotinate-nucleotide adenylyltransferase: nadD (RCAP_rcc02628).
(5) Deamino-NAD+ => NAD+. ATP + Deamino-NAD+ + Ammonia <=> AMP + Diphosphate + NAD+ (R00189, EC 6.3.1.5). Catalysed by NAD+ synthase: nadE (RCAP_rcc01366).

## Further reactions
  Succinate semialdehyde => Succinate. Succinate semialdehyde + NAD+ + H2O <=> Succinate + NADH + H+ (R00713, EC 1.2.1.16). Catalysed by succinate-semialdehyde dehydrogenase / glutarate-semialdehyde dehydrogenase: gabD (RCAP_rcc00413).
  Succinate semialdehyde => Succinate. Succinate semialdehyde + NADP+ + H2O <=> Succinate + NADPH + H+ (R00714, EC 1.2.1.16, 1.2.1.79). Catalysed by succinate-semialdehyde dehydrogenase / glutarate-semialdehyde dehydrogenase: gabD.
  Nicotinate D-ribonucleotide <=> Nicotinate. Nicotinate D-ribonucleotide + Diphosphate + ADP + Orthophosphate <=> Nicotinate + 5-Phospho-alpha-D-ribose 1-diphosphate + ATP + H2O + H+ (R01724, EC 6.3.4.21). Catalysed by nicotinate phosphoribosyltransferase: pncB (RCAP_rcc03469).
  Nicotinate D-ribonucleotide => Nicotinate D-ribonucleoside. Nicotinate D-ribonucleotide + H2O <=> Nicotinate D-ribonucleoside + Orthophosphate (R03346, EC 3.1.3.5). Catalysed by 5'/3'-nucleotidase: surE (RCAP_rcc02425); 5'-nucleotidase / UDP-sugar diphosphatase: ushA (RCAP_rcc02617).
  Nicotinate D-ribonucleoside <=> Nicotinate. Nicotinate D-ribonucleoside + Orthophosphate <=> Nicotinate + alpha-D-Ribose 1-phosphate + H+ (R02295, EC 2.4.2.1). Catalysed by purine-nucleoside phosphorylase: punA (RCAP_rcc03236).
  Deamino-NAD+ => Nicotinate D-ribonucleotide. Deamino-NAD+ + H2O <=> AMP + Nicotinate D-ribonucleotide (R03004, EC 3.6.1.22, 3.6.1.9). Catalysed by NAD+ diphosphatase: nudC (RCAP_rcc02504); nucleoside triphosphate diphosphatase: RCAP_rcc01779.
  Nicotinamide => Nicotinate. Nicotinamide + H2O <=> Nicotinate + Ammonia (R01268, EC 3.5.1.19). Catalysed by nicotinamidase/pyrazinamidase: pncA (RCAP_rcc03468).
  NAD+ => Nicotinamide D-ribonucleotide. NAD+ + H2O <=> AMP + Nicotinamide D-ribonucleotide (R00103, EC 3.6.1.22, 3.6.1.9). Catalysed by NAD+ diphosphatase: nudC; nucleoside triphosphate diphosphatase: RCAP_rcc01779.
  Nicotinamide D-ribonucleotide <=> NAD+. ATP + Nicotinamide D-ribonucleotide <=> Diphosphate + NAD+ (R00137, EC 2.7.7.18). Catalysed by nicotinate-nucleotide adenylyltransferase: nadD.
  NAD+ => NADP+. ATP + NAD+ <=> ADP + NADP+ (R00104, EC 2.7.1.23). Catalysed by NAD+ kinase: ppnk (RCAP_rcc00439).
  NAD+ => Nicotinamide. NAD+ + Histone N6-acetyl-L-lysine + H2O <=> Nicotinamide + Histone-L-lysine + O-Acetyl-ADP-ribose + H+ (R10633, EC 2.3.1.286). Catalysed by NAD-dependent protein deacetylase/lipoamidase: npdA (RCAP_rcc03128).
  NAD+ => Nicotinamide. NAD+ + Protein N6-acetyl-L-lysine + H2O <=> Nicotinamide + Protein lysine + O-Acetyl-ADP-ribose + H+ (R10634, EC 2.3.1.286). Catalysed by NAD-dependent protein deacetylase/lipoamidase: npdA.
  NAD+ <=> NADP+. NADPH + NAD+ + H+ <=> NADP+ + NADH + H+ (R13176, EC 7.1.1.1). Catalysed by proton-translocating NAD(P)+ transhydrogenase subunit alpha: pntA (RCAP_rcc00715); proton-translocating NAD(P)+ transhydrogenase subunit beta: pntB (RCAP_rcc00716).
  Nicotinamide D-ribonucleotide => Nicotinate D-ribonucleotide. Nicotinamide D-ribonucleotide + H2O <=> Nicotinate D-ribonucleotide + Ammonia (R02322, EC 3.5.1.42). Catalysed by nicotinamide-nucleotide amidase: RCAP_rcc01793.
  Nicotinamide D-ribonucleotide => Nicotinamide-beta-riboside. Nicotinamide D-ribonucleotide + H2O <=> Nicotinamide-beta-riboside + Orthophosphate (R02323, EC 3.1.3.5). Catalysed by 5'/3'-nucleotidase: surE; 5'-nucleotidase / UDP-sugar diphosphatase: ushA.
  Nicotinamide-beta-riboside <=> Nicotinamide. Nicotinamide-beta-riboside + Orthophosphate <=> Nicotinamide + alpha-D-Ribose 1-phosphate (R02294, EC 2.4.2.1). Catalysed by purine-nucleoside phosphorylase: punA.

## Modules complete in this genome
  NAD biosynthesis, aspartate => quinolinate => NAD (M00115)
